A KEGG organism pathway
Organism: Gordonia pseudamarae (Prokaryotes > Bacteria > Actinomycetota > Gordonia)
The steps and any description are KEGG's general ones. This genome's genes are matched to them by orthology.

Reaction sequence 1 (genes listed for only part of it):
Step 1: Pyruvate => (R)-2-Methylmalate. Reaction R07399. No gene is listed for this step.
Step 2: (R)-2-Methylmalate <=> 2-Methylmaleate. (R)-2-Methylmalate <=> 2-Methylmaleate + H2O (R03896, EC 4.2.1.35). Catalysed by 3-isopropylmalate/(R)-2-methylmalate dehydratase large subunit: leuC (GII33_14620); 3-isopropylmalate/(R)-2-methylmalate dehydratase small subunit: leuD (GII33_14615).
Step 3: 2-Methylmaleate <=> D-erythro-3-Methylmalate. 2-Methylmaleate + H2O <=> D-erythro-3-Methylmalate (R03898, EC 4.2.1.35). Catalysed by 3-isopropylmalate/(R)-2-methylmalate dehydratase large subunit: leuC; 3-isopropylmalate/(R)-2-methylmalate dehydratase small subunit: leuD.
Step 4: D-erythro-3-Methylmalate <=> 2-Oxobutanoate. 2-Oxobutanoate + CO2 + NADH + H+ <=> D-erythro-3-Methylmalate + NAD+ (R00994, EC 1.1.1.85). Catalysed by 3-isopropylmalate dehydrogenase: GII33_12895, GII33_14675.

Further reactions:
* Pyruvate => (S)-2-Acetolactate. (S)-2-Acetolactate + CO2 <=> 2 Pyruvate (R00226, EC 2.2.1.6). Catalysed by acetolactate synthase I/II/III large subunit: GII33_12700, GII33_14720; acetolactate synthase I/III small subunit: ilvN (GII33_14715).
* Itaconate <=> Itaconyl-CoA. ATP + Itaconate + CoA <=> ADP + Orthophosphate + Itaconyl-CoA (R02404, EC 6.2.1.5). Catalysed by succinyl-CoA synthetase alpha subunit: sucD (GII33_05525); succinyl-CoA synthetase beta subunit: sucC (GII33_05520).
* Itaconyl-CoA <=> Itaconate. Succinyl-CoA + Itaconate <=> Succinate + Itaconyl-CoA (R02407, EC 2.8.3.-). Catalysed by itaconate CoA-transferase: GII33_02900, GII33_04565, GII33_04915.
* (S)-2-Methylmalate <=> (3S)-Citramalyl-CoA. Succinyl-CoA + (S)-2-Methylmalate <=> Succinate + (3S)-Citramalyl-CoA (R03154, EC 2.8.3.22). Catalysed by itaconate CoA-transferase: GII33_02900, GII33_04565, GII33_04915.

Compounds on the reference map, across all species:
Pyruvate; Acetyl-CoA; L-Glutamate; 2-Oxoglutarate; Acetate; Glyoxylate; Propanoyl-CoA; 2-Oxobutanoate; cis-Aconitate; Itaconate; Itaconyl-CoA; 4-Methylene-L-glutamate; (R)-Acetoin; (3S)-Citramalyl-CoA; 4-Methylene-L-glutamine; Mesaconate; 2-Methylmaleate; trans-Aconitate; (R)-2-Methylmalate; (S)-2-Methylmalate; 2-Hydroxyglutarate; Propanoyl phosphate; L-threo-3-Methylaspartate; (S)-2-Acetolactate; L-erythro-3-Methylmalyl-CoA; 2-Methylfumaryl-CoA; L-threo-3-Methylmalate; Methyloxaloacetate; D-threo-3-Methylmalate; D-erythro-3-Methylmalate; Parapyruvate; 4-Hydroxy-4-methylglutamate; 4-Methylene-2-oxoglutarate; 4-Methyl-L-glutamate; 2-Hydroxyparaconate

The pathway described above: C5-Branched dibasic acid metabolism - Gordonia pseudamarae
KEGG pathway gpd00660
Class: Metabolism > Carbohydrate metabolism

Related pathways:
* Glycolysis / Gluconeogenesis; Citrate cycle (TCA cycle); Alanine, aspartate and glutamate metabolism; Valine, leucine and isoleucine biosynthesis; Pyruvate metabolism; Propanoate metabolism; Nicotinate and nicotinamide metabolism
